Metabolic network seed_Seed169963_1 of Listeria monocytogenes serovar 1/2a (strain ATCC BAA-679 / EGD-e): one group of reactions.

- glycolaldehyde:NAD+ oxidoreductase (rxn00979): NADH + 2 H(+) + glycolate <=> NAD(+) + glycolaldehyde + H2O [cytoplasm]
- pyruvate:thiamin diphosphate acetaldehydetransferase (decarboxylating) (rxn00011): H(+) + pyruvate + thiamine diphosphate => CO2 + 2-(1-hydroxyethyl)thiamine diphosphate [cytoplasm]. Genes: (peg.1044 and peg.1045) or (peg.1975 and peg.1976) or peg.1997
- Succinate-semialdehyde:NADP+ oxidoreductase (rxn00509): NADP(+) + succinate semialdehyde + H2O <=> NADPH + 2 H(+) + succinate [cytoplasm]. Genes: peg.906
- pyruvate ferredoxin oxidoreductase (rxn05938): acetyl-CoA + CO2 + a reduced ferredoxin [iron-sulfur] cluster <=> CoA + an oxidized ferredoxin [iron-sulfur] cluster + pyruvate [cytoplasm]. Genes: peg.823
- R07600 (rxn07431): (R)-lipoamide + 2-methyl-1-hydroxypropylthiamine diphosphate <=> 3 H(+) + thiamine diphosphate + S-(2-methylpropanoyl)-dihydrolipoamide [cytoplasm]. Genes: peg.1364 and peg.1365
- R07604 (rxn07435): (R)-lipoamide + 2-Methyl-1-hydroxybutyl-ThPP <=> thiamine diphosphate + [Dihydrolipoyllysine-residue (2-methylpropanoyl)transferase] S-(2-methylbutanoyl)dihydrolipoyllysine [cytoplasm]. Genes: peg.1364 and peg.1365
- R07602 (rxn07433): (R)-lipoamide + 3-Methyl-1-hydroxybutyl-ThPP <=> thiamine diphosphate + [Dihydrolipoyllysine-residue (2-methylpropanoyl)transferase] S-(3-methylbutanoyl)dihydrolipoyllysine [cytoplasm]. Genes: peg.1364 and peg.1365
- L-glutamate-semialdehyde: NADP+ oxidoreductase(L-glutamyl-tRNA(Glu)-forming) (rxn06591): NADP(+) + (S)-4-amino-5-oxopentanoate + a tRNAglu <=> NADPH + L-Glutamyl-tRNA-Glu [cytoplasm]. Genes: peg.1549
- R07599 (rxn07430): 4 H(+) + thiamine diphosphate + 3-methyl-2-oxobutanoate => CO2 + 2-methyl-1-hydroxypropylthiamine diphosphate [cytoplasm]. Genes: peg.1364 and peg.1365
- R07603 (rxn07434): (S)-3-methyl-2-oxopentanoate + 4 H(+) + thiamine diphosphate => CO2 + 2-Methyl-1-hydroxybutyl-ThPP [cytoplasm]. Genes: peg.1364 and peg.1365
- R07601 (rxn07432): 4 H(+) + thiamine diphosphate + 4-methyl-2-oxopentanoate => CO2 + 3-Methyl-1-hydroxybutyl-ThPP [cytoplasm]. Genes: peg.1364 and peg.1365
- R03270 (rxn02342): (R)-lipoamide + 2-(1-hydroxyethyl)thiamine diphosphate <=> thiamine diphosphate + (R)-S(6)-acetyldihydrolipoamide [cytoplasm]. Genes: peg.1044 and peg.1045
- (S)-2-Amino-6-oxohexanoate hydro-lyase (spontaneous) (rxn01664): (S)-2-amino-6-oxohexanoate => H(+) + L-1-piperideine-6-carboxylate + H2O [cytoplasm]
- 2-Methyl-3-oxopropanoate:NAD+ oxidoreductase (CoA-propanoylating) (rxn00671): propanoyl-CoA + NADH + CO2 <=> CoA + NAD(+) + 2-methyl-3-oxopropanoate [cytoplasm]. Genes: peg.380
- 3-Oxopropanoate:NAD+ oxidoreductase (decarboxylating, CoA-acetylating) (rxn00501): acetyl-CoA + NADH + CO2 <=> CoA + NAD(+) + 3-oxopropanoate [cytoplasm]. Genes: peg.380
- acetaldehyde:NAD+ oxidoreductase (CoA-acetylating) (rxn00171): acetyl-CoA + NADH + H(+) <=> CoA + NAD(+) + acetaldehyde [cytoplasm]. Genes: peg.1626
- pyruvic (cytochrome b1) dehydrogenase (rxn09167): ubiquinone-8 + pyruvate + H2O => ubiquinol-8 + CO2 + acetate [cytoplasm]. Genes: peg.716
- D-glyceraldehyde-3-phosphate:NAD+ oxidoreductase (phosphorylating) (rxn00781): (2R)-3-phospho-glyceroyl phosphate + NADH + H(+) <=> NAD(+) + D-glyceraldehyde 3-phosphate + phosphate [cytoplasm]. Genes: peg.2449
- N-acetyl-L-glutamate-5-semialdehyde:NADP+ 5-oxidoreductase (phosphrylating) (rxn02465): NADPH + N-acetyl-L-glutamyl 5-phosphate + H(+) => N-acetyl-L-glutamate 5-semialdehyde + NADP(+) + phosphate [cytoplasm]. Genes: peg.1583
- L-Aspartate-4-semialdehyde:NADP+ oxidoreductase (phosphorylating) (rxn01643): 4-phospho-L-aspartate + NADPH + H(+) => NADP(+) + L-aspartate 4-semialdehyde + phosphate [cytoplasm]. Genes: peg.1429
- D-erythrose 4-phosphate:NAD+ oxidoreductase (rxn01331): NADH + 4-phospho-D-erythronate + 2 H(+) <=> NAD(+) + D-erythrose 4-phosphate + H2O [cytoplasm]. Genes: peg.2449
- L-glutamate-5-semialdehyde:NADP+ 5-oxidoreductase (phosphorylating) (rxn02373): L-glutamyl 5-phosphate + NADPH + H(+) => L-glutamate 5-semialdehyde + NADP(+) + phosphate [cytoplasm]. Genes: peg.1251

Group: Oxidoreductases: acting on the aldehyde or oxo group of donors (EC 1.2)
